Phenylpropanoid biosynthesis in Campylobacter upsaliensis RM3195
Subsystem of AGORA2 Campylobacter upsaliensis RM3195, a genome-scale metabolic model of Campylobacter upsaliensis RM3195, version 2.01. It holds 4 reactions and 2 genes.

reaction | equation | compartment | EC | gene rule | PMID
Coniferyl aldehyde:NADP oxidoreductase | Coniferaldehyde + H2O + NADP+ <=> Ferulate + 2 H+ + NADPH | cytosol | - | CUP_RS01245 or WP_004274926.1 | -
Coniferyl aldehyde:NAD oxidoreductase | Coniferaldehyde + H2O + NAD+ <=> Ferulate + 2 H+ + NADH | cytosol | - | CUP_RS01245 or WP_004274926.1 | -
sinapoyl aldehyde:NADP oxidoreductase | H2O + NADP+ + Sinapaldehyde <=> 2 H+ + NADPH + Sinapate | cytosol | - | CUP_RS01245 or WP_004274926.1 | -
sinapoyl aldehyde:NAD oxidoreductase | H2O + NAD+ + Sinapaldehyde <=> 2 H+ + NADH + Sinapate | cytosol | - | WP_004274926.1 or CUP_RS01245 | -